Organism: Citrus clementina
Source: MapMan bin assignment (PLAZA 5.0)

Genes assigned to this bin (4):
LOC18049912, Ciclev10033685m.g, LOC18054797, Ciclev10010580m.g

MapMan bin: RNA processing > pre-mRNA splicing > spliceosome-associated non-snRNP MOS4-associated complex (MAC) > associated components > component CRN/MAC10
Identifier: 16.2.5.2.6
Parent bin: RNA processing > pre-mRNA splicing > spliceosome-associated non-snRNP MOS4-associated complex (MAC) > associated components
